Klebsiella pneumoniae E16KP0035
===============================

Carbohydrate-active enzymes of this genome, by CAZy family (locus or protein name [GenBank protein]).
Taxonomy ID: 573
Lineage: cellular organisms; Bacteria; Pseudomonadati; Pseudomonadota; Gammaproteobacteria; Enterobacterales; Enterobacteriaceae; Klebsiella; complex; Klebsiella pneumoniae
Glycoside Hydrolases (GH) in 70 proteins; GlycosylTransferases (GT) in 47 proteins; Polysaccharide Lyases (PL) in 1 proteins; Carbohydrate Esterases (CE) in 5 proteins; Carbohydrate-Binding Modules (CBM) in 13 proteins

GH1 (8): HJX33_15120 (AscB) [QJJ81111.1]; HJX33_12640 [QJJ80654.1]; HJX33_12555 [QJJ80637.1]; HJX33_11170 [QJJ80376.1]; HJX33_11615 [QJJ80456.1]; HJX33_13845 [QJJ80876.1]; HJX33_24900 [QJJ82886.1]; HJX33_19020 [QJJ81797.1]
GH2 (2): HJX33_20960 [QJJ82154.1]; HJX33_22165 [QJJ82379.1]
GH3 (2): HJX33_15160 (BglX) [QJJ81119.1]; HJX33_23530 (NagZ) [QJJ82633.1]
GH4 (7): HJX33_07340 [QJJ79663.1]; HJX33_20520 [QJJ82073.1]; HJX33_22235 [QJJ82393.1]; HJX33_04550 [QJJ79159.1]; HJX33_22635 [QJJ82468.1]; HJX33_07715 [QJJ79729.1]; HJX33_05285 [QJJ79292.1]
GH5+CBM35 (1): HJX33_12550 [QJJ80636.1]
GH8 (2): HJX33_08375 [QJJ79852.1]; HJX33_08415 (BcsZ) [QJJ79859.1]
GH13 (4): HJX33_16470 (AmyA) [QJJ81350.1]; HJX33_04540 (TreC) [QJJ79157.1]; HJX33_19675 [QJJ81920.1]; HJX33_08140 [QJJ79807.1]
GH18 (1): HJX33_22805 [QJJ82502.1]
GH23 (8): HJX33_00940 (SltY) [QJJ78492.1]; HJX33_03840 [QJJ79024.1]; HJX33_17090 (EmtA) [QJJ81461.1]; HJX33_10885 (MltC) [QJJ80322.1]; HJX33_15975 [QJJ81266.1]; HJX33_13440 (MltF) [QJJ80796.1]; HJX33_05595 [QJJ79351.1]; HJX33_27065 (fragment) [QJJ83584.1]
GH23+CBM50+CBM50 (1): HJX33_02135 (MltD) [QJJ78708.1]
GH24 (2): HJX33_03740 [QJJ79005.1]; HJX33_23050 [QJJ82544.1]
GH31 (2): HJX33_07705 (YicI) [QJJ79727.1]; HJX33_24875 [QJJ82881.1]
GH32 (2): HJX33_04065 [QJJ79065.1]; HJX33_11555 [QJJ83233.1]
GH36 (1): HJX33_06795 [QJJ79563.1]
GH37 (2): HJX33_08480 (TreF) [QJJ79870.1]; HJX33_17100 [QJJ81463.1]
GH42 (2): HJX33_04745 [QJJ79197.1]; HJX33_03250 [QJJ78916.1]
GH43 (1): HJX33_01550 [QJJ78609.1]
GH43+CBM91 (2): HJX33_00255 [QJJ78375.1]; HJX33_10740 [QJJ80299.1]
GH53 (1): HJX33_03245 [QJJ78915.1]
GH77 (1): HJX33_08895 (MalQ) [QJJ79951.1]
GH78 (2): HJX33_19410 [QJJ81872.1]; HJX33_19750 [QJJ81933.1]
GH102 (1): HJX33_12050 (MltA) [QJJ80539.1]
GH103 (1): HJX33_12730 (MltB) [QJJ80672.1]
GH105 (1): HJX33_16635 [QJJ81376.1]
GH108 (1): HJX33_16225 [QJJ81306.1]
GH186 (2): HJX33_23745 (MdoG) [QJJ82669.1]; HJX33_19110 [QJJ81815.1]
GHnc (5): HJX33_08145 [QJJ79808.1]; HJX33_22290 [QJJ82404.1]; HJX33_22025 (fragment) [QJJ82353.1]; HJX33_22020 (fragment) [QJJ82352.1]; HJX33_23575 (YceG) [QJJ82640.1]
GT2 (11): HJX33_07940 [QJJ79771.1]; HJX33_08355 (BcsA) [QJJ79848.1]; HJX33_22135 [QJJ82373.1]; HJX33_15575 [QJJ81198.1]; HJX33_15565 [QJJ81196.1]; HJX33_08600 (ArnC) [QJJ79894.1]; HJX33_07950 [QJJ79773.1]; HJX33_08405 (BcsA) [QJJ83205.1]; HJX33_08015 [QJJ79786.1]; HJX33_23740 (MdoH) [QJJ82668.1]; HJX33_05225 (PgaC) [QJJ79280.1]
GT4 (6): HJX33_15475 [QJJ81178.1]; HJX33_24145 [QJJ82743.1]; HJX33_07955 [QJJ79774.1]; HJX33_07960 [QJJ79775.1]; HJX33_15470 [QJJ81177.1]; HJX33_15570 [QJJ81197.1]
GT4+GT2 (1): HJX33_00235 [QJJ78372.1]
GT5 (1): HJX33_08855 (GlgA) [QJJ79943.1]
GT9 (5): HJX33_07995 (RfaF) [QJJ79782.1]; HJX33_07965 (RfaQ) [QJJ79776.1]; HJX33_07975 [QJJ79778.1]; HJX33_07990 (RfaC) [QJJ79781.1]; HJX33_22910 [QJJ83349.1]
GT19 (1): HJX33_01980 (LpxB) [QJJ78685.1]
GT20 (1): HJX33_16620 (OtsA) [QJJ81373.1]
GT26 (1): HJX33_06330 (RffM) [QJJ79477.1]
GT28 (1): HJX33_01450 (MurG) [QJJ78589.1]
GT30 (1): HJX33_07945 (WaaA) [QJJ79772.1]
GT35 (3): HJX33_08890 (MalP) [QJJ79950.1]; HJX33_24090 [QJJ82733.1]; HJX33_08860 (GlgP) [QJJ79944.1]
GT51 (4): HJX33_08990 (MrcA) [QJJ79969.1]; HJX33_13605 (PbpC) [QJJ80829.1]; HJX33_09775 (MtgA) [QJJ80120.1]; HJX33_01825 (MrcB) [QJJ78655.1]
GT56 (1): HJX33_06340 [QJJ79479.1]
GT73 (1): HJX33_07985 [QJJ79780.1]
GT83 (1): HJX33_08615 (ArnT) [QJJ79897.1]
GT111+GT8 (1): HJX33_15555 [QJJ81194.1]
GT119 (2): HJX33_01445 (FtsW) [QJJ78588.1]; HJX33_25840 (MrdB) [QJJ83047.1]
GT120 (1): HJX33_06335 (WzyE) [QJJ79478.1]
GT121 (1): HJX33_07980 [QJJ79779.1]
GTnc (1): HJX33_15480 [QJJ81179.1]
PL22 (1): HJX33_11520 [QJJ80439.1]
CE4 (1): HJX33_19955 (PuuE) [QJJ81970.1]
CE4+GH153 (1): HJX33_05220 (PgaB) [QJJ79279.1]
CE8 (1): HJX33_25210 [QJJ82947.1]
CE9 (1): HJX33_25680 (NagA) [QJJ83025.1]
CE11 (1): HJX33_01480 (LpxC) [QJJ78595.1]
CBM34+GH13 (1): HJX33_02790 (MalZ) [QJJ78825.1]
CBM41+CBM48+GH13 (1): HJX33_01810 (PulA) [QJJ78653.1]
CBM48+GH13 (2): HJX33_08845 (GlgX) [QJJ79941.1]; HJX33_08840 (GlgB) [QJJ79940.1]
CBM50 (4): HJX33_20290 (LysM) [QJJ82032.1]; HJX33_12375 (NlpD) [QJJ80601.1]; HJX33_16725 (MepM) [QJJ81394.1]; HJX33_11260 [QJJ80393.1]